# Steroid degradation - Pseudoalteromonas viridis
KEGG pathway pvb00984
Organism: Pseudoalteromonas viridis (Prokaryotes > Bacteria > other Gammaproteobacteria > Pseudoalteromonas)
Projected from a reference pathway through KEGG orthologs, so not all of it need apply to this organism.
Class: Metabolism > Xenobiotics biodegradation and metabolism

Reactions:
  Testosterone => Androstenedione. Testosterone + NAD+ <=> Androstenedione + NADH + H+ (R01836, EC 1.1.1.51). Catalysed by 3(or 17)beta-hydroxysteroid dehydrogenase: J5X90_19405.
  Testosterone => Androstenedione. Testosterone + NADP+ <=> Androstenedione + NADPH + H+ (R01838, EC 1.1.1.51). Catalysed by 3(or 17)beta-hydroxysteroid dehydrogenase: J5X90_19405.
  Epiandrosterone => 5alpha-Androstane-3,17-dione. Epiandrosterone + NAD+ <=> 5alpha-Androstane-3,17-dione + NADH + H+ (R09956, EC 1.1.1.51). Catalysed by 3(or 17)beta-hydroxysteroid dehydrogenase: J5X90_19405.
  Dehydroepiandrosterone => 5-Androstene-3,17-dione. Dehydroepiandrosterone + NAD+ <=> 5-Androstene-3,17-dione + NADH + H+ (R09957, EC 1.1.1.51). Catalysed by 3(or 17)beta-hydroxysteroid dehydrogenase: J5X90_19405.

Compounds on the reference map, across all species:
Cholesterol; Androstenedione; Testosterone; Cholest-4-en-3-one; 5alpha-Androstane-3,17-dione; Dehydroepiandrosterone; 3,4-Dihydroxy-9,10-secoandrosta-1,3,5(10)-triene-9,17-dione; 3-Hydroxy-5,9,17-trioxo-4,5:9,10-disecoandrosta-1(10),2-dien-4-oate; Epiandrosterone; 2-Hydroxy-cis-hex-2,4-dienoate; 9alpha-Hydroxyandrosta-1,4-diene-3,17-dione; 3-Hydroxy-9,10-secoandrosta-1,3,5(10)-triene-9,17-dione; Androsta-1,4-diene-3,17-dione; 3-[(3aS,4S,7aS)-7a-Methyl-1,5-dioxo-octahydro-1H-inden-4-yl]propanoate; 5-Androstene-3,17-dione; 3-[(3aS,4S,7aS)-7a-Methyl-1,5-dioxo-octahydro-1H-inden-4-yl]propanoyl-CoA; (25R)-3-Oxocholest-4-en-26-oate; Delta4-Dafachronic acid
